MapMan bin: Protein translocation > endoplasmic reticulum > co-translational insertion system > Sec61 subcomplex > subunit gamma
Species: Quercus lobata
Database: MapMan bin assignment (PLAZA 5.0)
Identifier: 23.3.1.3.3
Parent bin: Protein translocation > endoplasmic reticulum > co-translational insertion system > Sec61 subcomplex

Genes assigned to this bin (2):
- LOC115962672 (protein transport protein Sec61 subunit gamma)
- LOC115976428 (protein transport protein Sec61 subunit gamma-like)
